Organism: Halothermothrix orenii H 168. Proteins placed by automatic annotation (unreviewed entries).

Sub-pathway: UMP from uracil
Step 1 of 1: uracil phosphoribosyltransferase (EC 2.4.2.9). Genes: upp (Hore_17920, B8CZ22)
  UMP + diphosphate = 5-phospho-alpha-D-ribose 1-diphosphate + uracil [RHEA:13017]

Sub-pathway: UMP from uridine
Step 1 of 1: uridine/cytidine kinase (EC 2.7.1.48). Genes: Hore_12970 (B8CXM8)
  uridine + ATP = UMP + ADP + H(+) [RHEA:16825]
  cytidine + ATP = CMP + ADP + H(+) [RHEA:24674]

Pathway: UMP biosynthesis via salvage pathway (pyrimidine metabolism) in Halothermothrix orenii H 168.
